Chloroalkane and chloroalkene degradation - Pyrobaculum arsenaticum
KEGG pathway pas00625
Organism: Pyrobaculum arsenaticum (Prokaryotes > Archaea > Thermoproteota > Pyrobaculum)
The steps and any description are KEGG's general ones. This genome's genes are matched to them by orthology.
Class: Metabolism > Xenobiotics biodegradation and metabolism

Reactions
* trans-3-Chloro-2-propene-1-ol => trans-3-Chloroallyl aldehyde. trans-3-Chloro-2-propene-1-ol + NAD+ <=> trans-3-Chloroallyl aldehyde + NADH + H+ (R05233, EC 1.1.1.1). Catalysed by alcohol dehydrogenase: Pars_0547; alcohol dehydrogenase, propanol-preferring: Pars_0396, Pars_0547.
* cis-3-Chloro-2-propene-1-ol => cis-3-Chloroallyl aldehyde. cis-3-Chloro-2-propene-1-ol + NAD+ <=> cis-3-Chloroallyl aldehyde + NADH + H+ (R05234, EC 1.1.1.1). Catalysed by alcohol dehydrogenase: Pars_0547; alcohol dehydrogenase, propanol-preferring: Pars_0396, Pars_0547.
